A KEGG organism pathway
Organism: Pseudomonas sessilinigenes (Prokaryotes > Bacteria > other Gammaproteobacteria > Pseudomonas)
Derived from the reference map by orthology, which does not show that the pathway is active here.

Reaction sequence 1 (genes listed for only part of it)
Step 1: Palmitoyl-CoA => trans-Hexadec-2-enoyl-CoA. Palmitoyl-CoA + FAD <=> trans-Hexadec-2-enoyl-CoA + FADH2 (R01279, EC 1.3.8.7, 1.3.8.8, 1.3.99.-). Catalysed by acyl-CoA dehydrogenase: C4K39_2008, C4K39_2737, C4K39_5881; long-chain-acyl-CoA dehydrogenase: C4K39_4546; acyl-CoA dehydrogenase: C4K39_1845, C4K39_3003.
Step 2: trans-Hexadec-2-enoyl-CoA <=> (S)-3-Hydroxyhexadecanoyl-CoA. (S)-3-Hydroxyhexadecanoyl-CoA <=> trans-Hexadec-2-enoyl-CoA + H2O (R04738, EC 4.2.1.17). Catalysed by enoyl-CoA hydratase: C4K39_5074; 3-hydroxyacyl-CoA dehydrogenase / enoyl-CoA hydratase / 3-hydroxybutyryl-CoA epimerase: C4K39_1911; 3-hydroxyacyl-CoA dehydrogenase / enoyl-CoA hydratase / 3-hydroxybutyryl-CoA epimerase / enoyl-CoA isomerase: C4K39_2042, C4K39_4993.
Step 3: (S)-3-Hydroxyhexadecanoyl-CoA <=> 3-Oxopalmitoyl-CoA. (S)-3-Hydroxyhexadecanoyl-CoA + NAD+ <=> 3-Oxopalmitoyl-CoA + NADH + H+ (R04737, EC 1.1.1.35). Catalysed by 3-hydroxyacyl-CoA dehydrogenase / enoyl-CoA hydratase / 3-hydroxybutyryl-CoA epimerase: C4K39_1911; 3-hydroxyacyl-CoA dehydrogenase / enoyl-CoA hydratase / 3-hydroxybutyryl-CoA epimerase / enoyl-CoA isomerase: C4K39_2042, C4K39_4993.
Step 4: 3-Oxopalmitoyl-CoA <=> Tetradecanoyl-CoA + Acetyl-CoA. Tetradecanoyl-CoA + Acetyl-CoA <=> CoA + 3-Oxopalmitoyl-CoA (R03991, EC 2.3.1.16). Catalysed by acetyl-CoA acyltransferase: C4K39_2043, C4K39_2914, C4K39_4991, C4K39_6264.
Step 5: Tetradecanoyl-CoA => trans-Tetradec-2-enoyl-CoA. Tetradecanoyl-CoA + FAD <=> trans-Tetradec-2-enoyl-CoA + FADH2 (R03990, EC 1.3.8.7, 1.3.8.8, 1.3.99.-). Catalysed by acyl-CoA dehydrogenase: C4K39_2008, C4K39_2737, C4K39_5881; long-chain-acyl-CoA dehydrogenase: C4K39_4546; acyl-CoA dehydrogenase: C4K39_1845, C4K39_3003.
Step 6: trans-Tetradec-2-enoyl-CoA <=> (S)-3-Hydroxytetradecanoyl-CoA. (S)-3-Hydroxytetradecanoyl-CoA <=> trans-Tetradec-2-enoyl-CoA + H2O (R04740, EC 4.2.1.17). Catalysed by enoyl-CoA hydratase: C4K39_5074; 3-hydroxyacyl-CoA dehydrogenase / enoyl-CoA hydratase / 3-hydroxybutyryl-CoA epimerase: C4K39_1911; 3-hydroxyacyl-CoA dehydrogenase / enoyl-CoA hydratase / 3-hydroxybutyryl-CoA epimerase / enoyl-CoA isomerase: C4K39_2042, C4K39_4993.
Step 7: (S)-3-Hydroxytetradecanoyl-CoA <=> 3-Oxotetradecanoyl-CoA. (S)-3-Hydroxytetradecanoyl-CoA + NAD+ <=> 3-Oxotetradecanoyl-CoA + NADH (R04739, EC 1.1.1.35). Catalysed by 3-hydroxyacyl-CoA dehydrogenase / enoyl-CoA hydratase / 3-hydroxybutyryl-CoA epimerase: C4K39_1911; 3-hydroxyacyl-CoA dehydrogenase / enoyl-CoA hydratase / 3-hydroxybutyryl-CoA epimerase / enoyl-CoA isomerase: C4K39_2042, C4K39_4993.
Step 8: 3-Oxotetradecanoyl-CoA <=> Lauroyl-CoA + Acetyl-CoA. Lauroyl-CoA + Acetyl-CoA <=> CoA + 3-Oxotetradecanoyl-CoA (R03858, EC 2.3.1.16). Catalysed by acetyl-CoA acyltransferase: C4K39_2043, C4K39_2914, C4K39_4991, C4K39_6264.
Step 9: Lauroyl-CoA => 2-trans-Dodecenoyl-CoA. Lauroyl-CoA + FAD <=> 2-trans-Dodecenoyl-CoA + FADH2 (R03857, EC 1.3.8.7, 1.3.8.8, 1.3.99.-). Catalysed by acyl-CoA dehydrogenase: C4K39_2008, C4K39_2737, C4K39_5881; long-chain-acyl-CoA dehydrogenase: C4K39_4546; acyl-CoA dehydrogenase: C4K39_1845, C4K39_3003.
Step 10: 2-trans-Dodecenoyl-CoA <=> (S)-3-Hydroxydodecanoyl-CoA. (S)-3-Hydroxydodecanoyl-CoA <=> 2-trans-Dodecenoyl-CoA + H2O (R04170, EC 4.2.1.17). Catalysed by enoyl-CoA hydratase: C4K39_5074; 3-hydroxyacyl-CoA dehydrogenase / enoyl-CoA hydratase / 3-hydroxybutyryl-CoA epimerase: C4K39_1911; 3-hydroxyacyl-CoA dehydrogenase / enoyl-CoA hydratase / 3-hydroxybutyryl-CoA epimerase / enoyl-CoA isomerase: C4K39_2042, C4K39_4993.
Step 11: (S)-3-Hydroxydodecanoyl-CoA <=> 3-Oxododecanoyl-CoA. (S)-3-Hydroxydodecanoyl-CoA + NAD+ <=> 3-Oxododecanoyl-CoA + NADH + H+ (R04741, EC 1.1.1.35). Catalysed by 3-hydroxyacyl-CoA dehydrogenase / enoyl-CoA hydratase / 3-hydroxybutyryl-CoA epimerase: C4K39_1911; 3-hydroxyacyl-CoA dehydrogenase / enoyl-CoA hydratase / 3-hydroxybutyryl-CoA epimerase / enoyl-CoA isomerase: C4K39_2042, C4K39_4993.
Step 12: 3-Oxododecanoyl-CoA <=> Decanoyl-CoA + Acetyl-CoA. Decanoyl-CoA + Acetyl-CoA <=> CoA + 3-Oxododecanoyl-CoA (R04742, EC 2.3.1.16). Catalysed by acetyl-CoA acyltransferase: C4K39_2043, C4K39_2914, C4K39_4991, C4K39_6264.
Step 13: Decanoyl-CoA => trans-Dec-2-enoyl-CoA. Decanoyl-CoA + FAD <=> trans-Dec-2-enoyl-CoA + FADH2 (R04754, EC 1.3.8.7, 1.3.8.8, 1.3.99.-). Catalysed by acyl-CoA dehydrogenase: C4K39_2008, C4K39_2737, C4K39_5881; long-chain-acyl-CoA dehydrogenase: C4K39_4546; acyl-CoA dehydrogenase: C4K39_1845, C4K39_3003.
Step 14: trans-Dec-2-enoyl-CoA <=> (S)-Hydroxydecanoyl-CoA. (S)-Hydroxydecanoyl-CoA <=> trans-Dec-2-enoyl-CoA + H2O (R04744, EC 4.2.1.17). Catalysed by enoyl-CoA hydratase: C4K39_5074; 3-hydroxyacyl-CoA dehydrogenase / enoyl-CoA hydratase / 3-hydroxybutyryl-CoA epimerase: C4K39_1911; 3-hydroxyacyl-CoA dehydrogenase / enoyl-CoA hydratase / 3-hydroxybutyryl-CoA epimerase / enoyl-CoA isomerase: C4K39_2042, C4K39_4993.
Step 15: (S)-Hydroxydecanoyl-CoA <=> 3-Oxodecanoyl-CoA. Reaction R04743. No gene is listed for this step.
Step 16: 3-Oxodecanoyl-CoA <=> Octanoyl-CoA + Acetyl-CoA. Octanoyl-CoA + Acetyl-CoA <=> CoA + 3-Oxodecanoyl-CoA (R03778, EC 2.3.1.16). Catalysed by acetyl-CoA acyltransferase: C4K39_2043, C4K39_2914, C4K39_4991, C4K39_6264.
Step 17: Octanoyl-CoA => trans-Oct-2-enoyl-CoA. Octanoyl-CoA + FAD <=> trans-Oct-2-enoyl-CoA + FADH2 (R03777, EC 1.3.8.7, 1.3.8.8, 1.3.99.-). Catalysed by acyl-CoA dehydrogenase: C4K39_2008, C4K39_2737, C4K39_5881; long-chain-acyl-CoA dehydrogenase: C4K39_4546; acyl-CoA dehydrogenase: C4K39_1845, C4K39_3003.
Step 18: trans-Oct-2-enoyl-CoA <=> (S)-3-Hydroxyoctanoyl-CoA. (S)-3-Hydroxyoctanoyl-CoA <=> trans-Oct-2-enoyl-CoA + H2O (R04746, EC 4.2.1.17). Catalysed by enoyl-CoA hydratase: C4K39_5074; 3-hydroxyacyl-CoA dehydrogenase / enoyl-CoA hydratase / 3-hydroxybutyryl-CoA epimerase: C4K39_1911; 3-hydroxyacyl-CoA dehydrogenase / enoyl-CoA hydratase / 3-hydroxybutyryl-CoA epimerase / enoyl-CoA isomerase: C4K39_2042, C4K39_4993.
Step 19: (S)-3-Hydroxyoctanoyl-CoA <=> 3-Oxooctanoyl-CoA. (S)-3-Hydroxyoctanoyl-CoA + NAD+ <=> 3-Oxooctanoyl-CoA + NADH + H+ (R04745, EC 1.1.1.35). Catalysed by 3-hydroxyacyl-CoA dehydrogenase / enoyl-CoA hydratase / 3-hydroxybutyryl-CoA epimerase: C4K39_1911; 3-hydroxyacyl-CoA dehydrogenase / enoyl-CoA hydratase / 3-hydroxybutyryl-CoA epimerase / enoyl-CoA isomerase: C4K39_2042, C4K39_4993.
Step 20: 3-Oxooctanoyl-CoA <=> Hexanoyl-CoA + Acetyl-CoA. Hexanoyl-CoA + Acetyl-CoA <=> CoA + 3-Oxooctanoyl-CoA (R04747, EC 2.3.1.16). Catalysed by acetyl-CoA acyltransferase: C4K39_2043, C4K39_2914, C4K39_4991, C4K39_6264.
Step 21: Hexanoyl-CoA => trans-Hex-2-enoyl-CoA. Hexanoyl-CoA + FAD <=> trans-Hex-2-enoyl-CoA + FADH2 (R04751, EC 1.3.8.1, 1.3.8.7, 1.3.8.8, 1.3.99.-). Catalysed by butyryl-CoA dehydrogenase: C4K39_5075; acyl-CoA dehydrogenase: C4K39_2008, C4K39_2737, C4K39_5881; long-chain-acyl-CoA dehydrogenase: C4K39_4546; acyl-CoA dehydrogenase: C4K39_1845, C4K39_3003.
Step 22: trans-Hex-2-enoyl-CoA <=> (S)-Hydroxyhexanoyl-CoA. (S)-Hydroxyhexanoyl-CoA <=> trans-Hex-2-enoyl-CoA + H2O (R04749, EC 4.2.1.17). Catalysed by enoyl-CoA hydratase: C4K39_5074; 3-hydroxyacyl-CoA dehydrogenase / enoyl-CoA hydratase / 3-hydroxybutyryl-CoA epimerase: C4K39_1911; 3-hydroxyacyl-CoA dehydrogenase / enoyl-CoA hydratase / 3-hydroxybutyryl-CoA epimerase / enoyl-CoA isomerase: C4K39_2042, C4K39_4993.
Step 23: (S)-Hydroxyhexanoyl-CoA <=> 3-Oxohexanoyl-CoA. (S)-Hydroxyhexanoyl-CoA + NAD+ <=> 3-Oxohexanoyl-CoA + NADH + H+ (R04748, EC 1.1.1.35). Catalysed by 3-hydroxyacyl-CoA dehydrogenase / enoyl-CoA hydratase / 3-hydroxybutyryl-CoA epimerase: C4K39_1911; 3-hydroxyacyl-CoA dehydrogenase / enoyl-CoA hydratase / 3-hydroxybutyryl-CoA epimerase / enoyl-CoA isomerase: C4K39_2042, C4K39_4993.
Step 24: 3-Oxohexanoyl-CoA <=> Butanoyl-CoA + Acetyl-CoA. Acetyl-CoA + Butanoyl-CoA <=> CoA + 3-Oxohexanoyl-CoA (R01177, EC 2.3.1.16, 2.3.1.9). Catalysed by acetyl-CoA C-acetyltransferase: C4K39_1910, C4K39_2225, C4K39_3006, C4K39_3070, C4K39_5076, C4K39_5605, C4K39_2914, C4K39_4991; acetyl-CoA acyltransferase: C4K39_2043, C4K39_2914, C4K39_4991, C4K39_6264.
Step 25: Butanoyl-CoA => Crotonoyl-CoA. Butanoyl-CoA + FAD <=> FADH2 + Crotonoyl-CoA (R01175, EC 1.3.8.1, 1.3.8.7, 1.3.99.-). Catalysed by butyryl-CoA dehydrogenase: C4K39_5075; acyl-CoA dehydrogenase: C4K39_2008, C4K39_2737, C4K39_5881; acyl-CoA dehydrogenase: C4K39_1845, C4K39_3003.
Step 26: Crotonoyl-CoA <=> (S)-3-Hydroxybutanoyl-CoA. (S)-3-Hydroxybutanoyl-CoA <=> Crotonoyl-CoA + H2O (R03026, EC 4.2.1.17). Catalysed by enoyl-CoA hydratase: C4K39_5074; 3-hydroxyacyl-CoA dehydrogenase / enoyl-CoA hydratase / 3-hydroxybutyryl-CoA epimerase: C4K39_1911; 3-hydroxyacyl-CoA dehydrogenase / enoyl-CoA hydratase / 3-hydroxybutyryl-CoA epimerase / enoyl-CoA isomerase: C4K39_2042, C4K39_4993.
Step 27: (S)-3-Hydroxybutanoyl-CoA <=> Acetoacetyl-CoA. (S)-3-Hydroxybutanoyl-CoA + NAD+ <=> Acetoacetyl-CoA + NADH + H+ (R01975, EC 1.1.1.35). Catalysed by 3-hydroxyacyl-CoA dehydrogenase / enoyl-CoA hydratase / 3-hydroxybutyryl-CoA epimerase: C4K39_1911; 3-hydroxyacyl-CoA dehydrogenase / enoyl-CoA hydratase / 3-hydroxybutyryl-CoA epimerase / enoyl-CoA isomerase: C4K39_2042, C4K39_4993.
Step 28: Acetoacetyl-CoA <=> Acetyl-CoA. 2 Acetyl-CoA <=> CoA + Acetoacetyl-CoA (R00238, EC 2.3.1.16, 2.3.1.9). Catalysed by acetyl-CoA C-acetyltransferase: C4K39_1910, C4K39_2225, C4K39_3006, C4K39_3070, C4K39_5076, C4K39_5605, C4K39_2914, C4K39_4991; acetyl-CoA acyltransferase: C4K39_2043, C4K39_2914, C4K39_4991, C4K39_6264.

Further reactions
- Hexadecanoic acid <=> Palmitoyl-CoA. ATP + Hexadecanoic acid + CoA <=> AMP + Palmitoyl-CoA + Diphosphate (R01280, EC 6.2.1.3). Catalysed by long-chain-fatty-acid---CoA ligase: C4K39_1817, C4K39_3007, C4K39_3278, C4K39_3279.
- (S)-3-Hydroxybutanoyl-CoA <=> (R)-3-Hydroxybutanoyl-CoA (R03276, EC 5.1.2.3). Catalysed by 3-hydroxyacyl-CoA dehydrogenase / enoyl-CoA hydratase / 3-hydroxybutyryl-CoA epimerase: C4K39_1911; 3-hydroxyacyl-CoA dehydrogenase / enoyl-CoA hydratase / 3-hydroxybutyryl-CoA epimerase / enoyl-CoA isomerase: C4K39_2042, C4K39_4993.
- Glutaryl-CoA => Crotonoyl-CoA. Glutaryl-CoA + FAD <=> FADH2 + Crotonoyl-CoA + CO2 (R02487, EC 1.3.8.6). Catalysed by glutaryl-CoA dehydrogenase: C4K39_0125.
- cis,cis-3,6-Dodecadienoyl-CoA <=> trans,cis-Lauro-2,6-dienoyl-CoA (R04756, EC 5.3.3.8). Catalysed by 3-hydroxyacyl-CoA dehydrogenase / enoyl-CoA hydratase / 3-hydroxybutyryl-CoA epimerase / enoyl-CoA isomerase: C4K39_2042, C4K39_4993.
- Primary alcohol <=> Aldehyde. Primary alcohol + NAD+ <=> Aldehyde + NADH + H+ (R00623, EC 1.1.1.1). Catalysed by S-(hydroxymethyl)glutathione dehydrogenase / alcohol dehydrogenase: C4K39_1205, C4K39_2435; alcohol dehydrogenase, propanol-preferring: C4K39_0333; alcohol dehydrogenase: C4K39_1442.
- Aldehyde <=> Fatty acid. Aldehyde + NAD+ + H2O <=> Fatty acid + NADH + H+ (R00631, EC 1.2.1.3). Catalysed by aldehyde dehydrogenase (NAD+): C4K39_3057, C4K39_5002, C4K39_5611.
- Fatty acid => omega-Hydroxy fatty acid. Fatty acid + Oxygen + 2 Reduced rubredoxin + 2 H+ <=> omega-Hydroxy fatty acid + 2 Oxidized rubredoxin + H2O (R01347, EC 1.14.15.3). Catalysed by alkane 1-monooxygenase: C4K39_2998.
- Oxidized rubredoxin => Reduced rubredoxin. 2 Reduced rubredoxin + NAD+ + H+ <=> 2 Oxidized rubredoxin + NADH (R02000, EC 1.18.1.1, 1.18.1.3). Catalysed by 3-phenylpropionate/trans-cinnamate dioxygenase ferredoxin reductase component: C4K39_4999; rubredoxin---NAD+ reductase: C4K39_3558.
- Reduced rubredoxin + Alkane => Primary alcohol + Oxidized rubredoxin. Alkane + 2 Reduced rubredoxin + Oxygen + 2 H+ <=> 2 Oxidized rubredoxin + Primary alcohol + H2O (R02281, EC 1.14.15.3). Catalysed by alkane 1-monooxygenase: C4K39_2998.

Compounds on the reference map, across all species
CoA; Acetyl-CoA; Aldehyde; Butanoyl-CoA; Palmitoyl-CoA; Fatty acid; Primary alcohol; Acyl-carrier protein; Hexadecanoic acid; Acetoacetyl-CoA; Reduced rubredoxin; Oxidized rubredoxin; Glutarate; Hexadecanal; Glutaryl-CoA; Long-chain fatty acid; 1-Hexadecanol; Crotonoyl-CoA; (S)-3-Hydroxybutanoyl-CoA; Alkane; Lauroyl-CoA; Octanoyl-CoA; Tetradecanoyl-CoA; L-Palmitoylcarnitine; 2-trans-Dodecenoyl-CoA; omega-Hydroxy fatty acid; (R)-3-Hydroxybutanoyl-CoA; alpha-Hydroxy fatty acid; (S)-3-Hydroxyhexadecanoyl-CoA; 3-Oxopalmitoyl-CoA; (S)-3-Hydroxytetradecanoyl-CoA; 3-Oxotetradecanoyl-CoA; (S)-3-Hydroxydodecanoyl-CoA; 3-Oxododecanoyl-CoA; (S)-Hydroxydecanoyl-CoA; 3-Oxodecanoyl-CoA; (S)-3-Hydroxyoctanoyl-CoA; 3-Oxooctanoyl-CoA; (S)-Hydroxyhexanoyl-CoA; 3-Oxohexanoyl-CoA; Hexanoyl-CoA; trans-Hex-2-enoyl-CoA; trans-Hexadec-2-enoyl-CoA; trans-Tetradec-2-enoyl-CoA; Decanoyl-CoA; trans-Dec-2-enoyl-CoA; trans-Oct-2-enoyl-CoA; trans,cis-Lauro-2,6-dienoyl-CoA; cis,cis-3,6-Dodecadienoyl-CoA; Long-chain acyl-[acyl-carrier protein]

The pathway described above: Fatty acid degradation - Pseudomonas sessilinigenes
KEGG pathway psep00071
Class: Metabolism > Lipid metabolism

Modules complete in this genome
- beta-Oxidation, acyl-CoA synthesis (M00086)
- beta-Oxidation (M00087)

Related pathways
- Citrate cycle (TCA cycle); Fatty acid biosynthesis; Glycerolipid metabolism; Glyoxylate and dicarboxylate metabolism; Butanoate metabolism
